Organism: Quercus lobata
Source: ValleyoakCyc enzyme list, placed on PMN pathways by enzyme name (computationally predicted pathway/genome database)

Reaction steps:
1. ATP + 4-amino-2-methyl-5-pyrimidinemethanol => H+ + ADP + 4-amino-2-methyl-5-(phosphooxymethyl)pyrimidine (EC 2.7.1.49)
   enzyme: hydroxymethylpyrimidine kinase, encoded by QL02P099453
2. 4-amino-2-methyl-5-(phosphooxymethyl)pyrimidine + ATP => 4-amino-2-methyl-5-(diphosphooxymethyl)pyrimidine + ADP (EC 2.7.4.7)
   enzyme: phosphomethylpyrimidine kinase, encoded by QL02P099453

Genes (1): TH1

The pathway described above is: hydroxymethylpyrimidine salvage

Identifier: PWY-6910
Synonyms: HMP salvage
Pathway class: Thiamine Diphosphate Salvage
Linked pathways: 4-amino-2-methyl-5-(diphosphooxymethyl)pyrimidine -> hydroxymethylpyrimidine salvage -> 4-amino-2-methyl-5-diphosphomethylpyrimidine biosynthesis
Evidence in the reference record: experimental

Summary (from the reference record of this pathway):
General Background Thiamin diphosphate, also known as vitamin B1, is known to play a fundamental role in energy metabolism. It is an essential cofactor for a variety of enzymes such as transketolase, pyruvate dehydrogenase, pyruvate decarboxylase, and α-ketoglutarate dehydrogenase [PMID 15326535]. Its discovery followed from the original early research on the anti-beriberi factor found in rice bran. Beriberi, a neurological disease, was particularly prevalent in Asia, where the refining of rice resulted in the removal of the thiamin-containing husk. Thiamin is synthesized de novo by microorganisms, plants and some lower eukaryotes (e.g. Plasmodium), but not by higher eukaryotes, which must obtain it through their diet. About This Pathway Since the de novo biosynthesis of thiamin diphosphate is a very complex process, many organisms possess various salvage pathways thart enable them to rescue thiamin fragments obtained from the environment. This pathway describes the salvage of hydroxymethylpyrimidine (HMP), a degradation product of thiamin that can be generated by thiaminase enzymes. The salvaged HMP is phosphorylated to form 4-amino-2-methyl-5-diphosphomethylpyrimidine, which is incorporated into the de novo thiamin biosynthetic pathway [PMID 18054064]. In most cases the salvage reaction is catalyzed by the biosynthetic enzyme that catalyzes the following reaction, which is part of the de novo pathway.
